Organism: Aulographum hederae CBS 113979. Proteins placed by automatic annotation (unreviewed entries).

Other members. Genes: K402DRAFT_460459 (A0A6G1HBP3)

Pathway: ergosterol biosynthesis (steroid metabolism) in Aulographum hederae CBS 113979.
